Pathway: Steroid degradation - Paenibacillus vortex
KEGG pathway pvo00984
Organism: Paenibacillus vortex (Prokaryotes > Bacteria > Bacilli > Paenibacillus)
Derived from the reference map by orthology, which does not show that the pathway is active here.
Class: Metabolism > Xenobiotics biodegradation and metabolism

## Reactions
3-[(3aS,4S,5R,7aS)-5-Hydroxy-7a-methyl-1-oxooctahydro-1H-inden-4-yl]-3-oxopropanoyl-CoA => Acetyl-CoA + (3aS,4S,5R,7aS)-5-Hydroxy-7a-methyl-1-oxooctahydro-1H-indene-4-carboxyl-CoA. 3-[(3aS,4S,5R,7aS)-5-Hydroxy-7a-methyl-1-oxooctahydro-1H-inden-4-yl]-3-oxopropanoyl-CoA + CoA <=> (3aS,4S,5R,7aS)-5-Hydroxy-7a-methyl-1-oxooctahydro-1H-indene-4-carboxyl-CoA + Acetyl-CoA (R13479, EC 2.3.1.16). Catalysed by acetyl-CoA acyltransferase: PVOR_03525.
9-Carboxy-6-methyl-3,7-dioxononanoyl-CoA => Acetyl-CoA + 7-Carboxy-4-methyl-5-oxoheptanoyl-CoA. 9-Carboxy-6-methyl-3,7-dioxononanoyl-CoA + CoA <=> 7-Carboxy-4-methyl-5-oxoheptanoyl-CoA + Acetyl-CoA (R13483, EC 2.3.1.16). Catalysed by acetyl-CoA acyltransferase: PVOR_03525.
3,24-Dioxocholest-4-en-26-oyl-CoA => Propanoyl-CoA + 3-Oxochol-4-en-24-oyl-CoA. 3,24-Dioxocholest-4-en-26-oyl-CoA + CoA <=> 3-Oxochol-4-en-24-oyl-CoA + Propanoyl-CoA (R13467, EC 2.3.1.16). Catalysed by acetyl-CoA acyltransferase: PVOR_03525.
3,22-Dioxochol-4-en-24-oyl-CoA => Acetyl-CoA + 3-Oxopregnene-20-carboxyl-CoA. 3,22-Dioxochol-4-en-24-oyl-CoA + CoA <=> 3-Oxopregnene-20-carboxyl-CoA + Acetyl-CoA (R13471, EC 2.3.1.16). Catalysed by acetyl-CoA acyltransferase: PVOR_03525.
